N-acetylmuramate degradation in Enemella evansiae

Class: Amino-sugar metabolism. Proteins placed by automatic annotation (unreviewed entries).

Member: N-acetylmuramic acid 6-phosphate etherase (EC 4.2.1.126). Genes: murQ (CGZ94_02610, A0A255GPN8), murQ (CGZ94_02430, A0A255GSX8)
  N-acetyl-D-muramate 6-phosphate + H2O = N-acetyl-D-glucosamine 6-phosphate + (R)-lactate [RHEA:26410]
